Quinolate metabolism in Mandrillus leucophaeus

Class: Secondary metabolite metabolism. Proteins placed by automatic annotation (unreviewed entries).

Member: aminocarboxymuconate-semialdehyde decarboxylase (EC 4.1.1.45). Genes: ENSMLEG00000032474.1 (A0A2K5YLZ1)
  (2Z,4Z)-2-amino-3-carboxymuconate 6-semialdehyde + H(+) = 2-aminomuconate 6-semialdehyde + CO2 [RHEA:16557]
